Sucrose metabolism in Sporolactobacillus laevolacticus DSM 442

Class: Glycan biosynthesis. Proteins placed by automatic annotation (unreviewed entries).

Other members. Genes: P343_12980 (V6IVI1), P343_09655 (V6J5A4)
